Organism: Chlamydomonas reinhardtii
Source: MapMan bin assignment (MapMan 3, JGI v5.5)

Zeaxanthin epoxidase" (1):
- CHLRE_12g493700v5 (uncharacterized protein)

MapMan bin: "misc > oxidases - copper, flavone etc;hormone metabolism > abscisic acid > synthesis-degradation > synthesis
Parent bin: "misc > oxidases - copper, flavone etc;hormone metabolism > abscisic acid > synthesis-degradation
Child terms with annotated genes: "misc > oxidases - copper, flavone etc;hormone metabolism > abscisic acid > synthesis-degradation > synthesis > zeaxanthin epoxidase" (1)
